Target: Srek1ip1
Organism: Rattus norvegicus (translated from human by orthology)
Evidence: text mining, prediction, high-throughput screens or automatic expansion of pathway diagrams; not curated as such by hand
Identifier: M0R3Z4

Text-mined or predicted regulation:
Transcription factors without a cited paper, each regulates transcription of Srek1ip1: E2f4, Ets1 [PAZAR, DoRothEA confidence D]; Maff [ENCODE-proximal]